Organism: Deinobacterium chartae. Proteins placed by automatic annotation (unreviewed entries).

Member: UDP-glucose 4-epimerase (EC 5.1.3.2). Genes: HNR42_001024 (A0A841HW38)
  UDP-alpha-D-glucose = UDP-alpha-D-galactose [RHEA:22168]

Pathway: galactose metabolism (carbohydrate metabolism) in Deinobacterium chartae.
